Organism: Sorghum bicolor
Source: MapMan bin assignment (PLAZA 5.0)

Genes assigned to this bin (2):
- LOC8054246 (serine--tRNA ligase)
- LOC8074400 (serine--tRNA ligase, chloroplastic/mitochondrial)

MapMan bin: Protein biosynthesis > aminoacyl-tRNA synthetase activities > serine-tRNA ligase
Identifier: 17.2.18
Parent bin: Protein biosynthesis > aminoacyl-tRNA synthetase activities
